Organism: Pseudonocardia thermophila. Proteins placed by automatic annotation (unreviewed entries).

Sub-pathway: sirohydrochlorin from precorrin-2
Step 1 of 1: precorrin-2 dehydrogenase (EC 1.3.1.76). Genes: SAMN05443637_113158 (A0A1M6W0V3)
  precorrin-2 + NAD(+) = sirohydrochlorin + NADH + 2 H(+) [RHEA:15613]

Pathway: siroheme biosynthesis (porphyrin-containing compound metabolism) in Pseudonocardia thermophila.
